Regulon: AA53G01143 targets
Species: Aethionema arabicum
Database: PlantRegMap
Method: promoter scan with the factor's binding motif, no further support

Genes with the motif in their promoter (286):
AA102G00132, AA102G00178, AA103G00003, AA109G00008, AA10G00082, AA10G00087, AA10G00171, AA10G00190, AA10G00197, AA10G00450, AA10G00468, AA10G00480, AA110G00009, AA114G00010, AA118G00038, AA118G00070, AA119G00010, AA11G00014, AA11G00026, AA11G00027, AA11G00078, AA123G00157, AA12G00116, AA12G00142, AA12G00194,
AA1304G00001, AA137G00005, AA13G00137, AA149G00002, AA14G00095, AA15G00046, AA15G00083, AA15G00158, AA15G00220, AA15G00221, AA15G00222, AA15G00223, AA15G00224, AA15G00225, AA15G00226, AA15G00227, AA15G00228, AA15G00229, AA15G00230, AA15G00231, AA15G00322, AA17G00076, AA17G00086, AA186G00003, AA18G00162,
AA18G00231, AA18G00239, AA1938G00001, AA19G00109, AA19G00305, AA19G00334, AA19G00345, AA19G00348, AA19G00431, AA1G00029, AA1G00145, AA202G00004, AA2073G00001, AA208G00008, AA20G00001, AA21G00007, AA21G00363, AA21G00548, AA224G00008, AA237G00001, AA240G00009, AA246G00011, AA24G00021, AA24G00055, AA254G00002,
AA25G00013, AA25G00071, AA25G00073, AA25G00074, AA25G00075, AA25G00077, AA25G00078, AA25G00079, AA25G00081, AA25G00084, AA25G00165, AA26G00031, AA26G00059, AA26G00132, AA26G00133, AA26G00135, AA26G00347, AA26G00366, AA26G00573, AA26G00574, AA26G00587, AA27G00128, AA27G00129, AA27G00130, AA27G00131,
AA27G00132, AA27G00133, AA27G00134, AA27G00135, AA27G00152, AA27G00153, AA27G00154, AA27G00155, AA27G00156, AA27G00157, AA27G00158, AA27G00159, AA27G00212, AA27G00213, AA282G00002, AA28G00027, AA29G00078, AA29G00095, AA29G00323, AA29G00324, AA2G00207, AA2G00246, AA2G00247, AA2G00248, AA2G00249,
AA2G00250, AA305G00004, AA30G00004, AA30G00008, AA30G00054, AA30G00357, AA30G00380, AA30G00381, AA31G00016, AA31G00158, AA31G00279, AA31G00489, AA31G00662, AA31G00705, AA31G00721, AA31G00763, AA31G00857, AA31G00875, AA32G00103, AA32G00118, AA32G00395, AA32G00441, AA32G00454, AA32G00663, AA32G00721,
AA32G00792, AA32G01010, AA335G00005, AA33G00180, AA35G00020, AA35G00021, AA36G00050, AA37G00158, AA38G00036, AA38G00037, AA394G00002, AA39G00242, AA39G00292, AA39G00299, AA39G00339, AA39G00350, AA39G00522, AA39G00539, AA39G00547, AA39G00595, AA39G00599, AA39G00779, AA39G00816, AA3G00009, AA3G00024,
AA3G00048, AA3G00056, AA3G00064, AA3G00237, AA40G00037, AA40G00067, AA40G00071, AA40G00176, AA40G00410, AA40G00490, AA40G00588, AA41G00008, AA42G00040, AA439G00002, AA439G00003, AA44G00003, AA44G00197, AA44G00435, AA44G00441, AA44G00577, AA44G00660, AA44G00696, AA44G00707, AA46G00055, AA46G00079,
AA46G00080, AA46G00094, AA46G00100, AA48G00021, AA48G00022, AA48G00023, AA491G00006, AA49G00031, AA50G00023, AA51G00021, AA52G00025, AA53G00375, AA53G00459, AA53G00503, AA53G00504, AA53G00551, AA53G00552, AA53G00683, AA53G00785, AA53G00924, AA53G01140, AA53G01205, AA53G01326, AA54G00067, AA54G00075,
AA54G00214, AA54G00241, AA57G00118, AA57G00229, AA58G00009, AA58G00015, AA58G00031, AA5G00172, AA5G00292, AA60G00129, AA61G00013, AA61G00134, AA61G00197, AA61G00313, AA61G00410, AA61G00611, AA61G00641, AA61G00667, AA62G00019, AA64G00025, AA65G00005, AA65G00078, AA65G00079, AA65G00134, AA65G00139,
AA65G00339, AA665G00002, AA67G00023, AA69G00026, AA69G00047, AA6G00240, AA6G00273, AA6G00277, AA6G00281, AA6G00305, AA74G00033, AA7G00109, AA7G00146, AA80G00021, AA85G00018, AA87G00041, AA87G00046, AA87G00189, AA87G00219, AA87G00405, AA89G00038, AA8G00111, AA90G00019, AA93G00001, AA93G00002,
AA93G00038, AA93G00047, AA93G00048, AA93G00049, AA93G00050, AA93G00101, AA93G00241, AA93G00256, AA96G00097, AA9G00128, AA9G00129
